glycine betaine degradation II (mammalian) in Paragemmobacter aquarius
Subsystem of Gemmobacter-aquarius (paromita98/RECONSTRUCTION-OF-GENOME-SCALE-METABOLIC-MODEL), a genome-scale metabolic model of Paragemmobacter aquarius. It holds 4 reactions and 7 genes.

- Homocysteine + BET => L-Methionine + Dimethylglycine in the cytosol. Trimethylaminoacetate:L-homosysteine S-methyltransferase (EC 2.1.1.5), encoded by NZ_CP028918_1_933821_932895.
- H2O + H+ + FAD + Dimethylglycine <=> Formaldehyde + Sarcosine + FADH2 in the cytosol. dimethylglycine dehydrogenase (EC 1.5.8.4), encoded by NZ_CP028918_1_177556_175073 or NZ_CP028918_1_1906725_1909139 or NZ_CP028918_1_2029878_2027437 or NZ_CP028918_1_2032387_2030534 or NZ_CP028918_1_969304_966860.
- H2O + Glycine + 5-10-Methylenetetrahydrofolate <=> L-Serine + Tetrahydrofolate in the cytosol. 5,10-Methylenetetrahydrofolate:glycine hydroxymethyltransferase (EC 2.1.2.1), encoded by NZ_CP028918_1_2779116_2780372.
- L-Serine + H4MPT => H2O + Glycine + 5,10-Methylenetetrahydromethanopterin in the cytosol. 5,10-methylenetetrahydromethanopterin:glycine hydroxymethyltransferase (EC 2.1.2.1), encoded by NZ_CP028918_1_2779116_2780372. Closed in the default model.